Pyrroloquinoline quinone biosynthesis in Pseudomonas japonica

Class: Cofactor biosynthesis. Proteins placed by automatic annotation (unreviewed entries).

Member: pyrroloquinoline-quinone synthase (EC 1.3.3.11). Genes: pqqC (SAMN05444352_11487, A0A239H2H9), pqqC (SAMN05444352_12472, A0A239K265)
  6-(2-amino-2-carboxyethyl)-7,8-dioxo-1,2,3,4,7,8-hexahydroquinoline-2,4-dicarboxylate + 3 O2 = pyrroloquinoline quinone + 2 H2O2 + 2 H2O + H(+) [RHEA:10692]
Member: PqqA peptide cyclase (EC 1.21.98.4). Genes: pqqE (SAMN05444352_11485, A0A239H2F3), pqqE (SAMN05444352_12474, A0A239JZH4)
  [PQQ precursor protein] + S-adenosyl-L-methionine = E-Y cross-linked-[PQQ precursor protein] + 5'-deoxyadenosine + L-methionine + H(+) [RHEA:56836]
Other members. Genes: SAMN05444352_11489 (A0A239H2N9), pqqB (SAMN05444352_11488, A0A239H377), pqqD (SAMN05444352_11486, A0A239H449), pqqB (SAMN05444352_12471, A0A239JZE4), pqqD (SAMN05444352_12473, A0A239JZK7)
